Inositol phosphate metabolism in Mycobacterium sp. JS623
Subsystem of KBase model GCF_000328565.1, a genome-scale metabolic model of Mycobacterium sp. JS623. It holds 7 reactions and 7 genes.
The model file names no subsystems; reactions are grouped by the subsystem or pathway that their identifiers have in BiGG, VMH, KEGG or MetaCyc, so a group may be only a fragment of its pathway.

reaction | equation | compartment | EC | gene rule | PMID
1D-myo-Inositol 1-phosphate phosphohydrolase | H2O + Inositol 1-phosphate => Phosphate + L-Inositol | cytosol | 3.1.3.25 | MYCSM_RS12470 | -
myo-Inositol-1-phosphate synthase | Inositol 1-phosphate <=> D-glucose-6-phosphate | cytosol | - | MYCSM_RS31235 | -
2-Deoxy-5-keto-D-gluconic acid 6-phosphate Dihydroxyacetone phosphate-lyase | DKHP <=> Glycerone-phosphate + 3-Oxopropanoate | cytosol | 4.1.2.29 | MYCSM_RS20450 | -
1D-myo-Inositol 4-phosphate phosphohydrolase | H2O + Inositol 4-phosphate => Phosphate + L-Inositol | cytosol | 3.1.3.25 | MYCSM_RS12470 | -
2,4,6/3,5-Pentahydroxycyclohexanone hydro-lyase | 2-Inosose => H2O + DKDI | cytosol | 4.2.1.44 | MYCSM_RS20385 and MYCSM_RS20465 | -
3D-(3,5/4)-Trihydroxycyclohexane-1,2-dione acylhydrolase (decyclizing) | H2O + DKDI => H+ + 5-Deoxy glucuronic acid | cytosol | 3.7.1.-, 3.7.1.22 | MYCSM_RS20460 | -
5-Deoxy-glucuranate isomerase | 5-Deoxy glucuronic acid <=> DKH | cytosol | 5.3.1.- | MYCSM_RS20455 | -